One subsystem of EMBL GEMs Gillisia limnaea DSM 15749, a genome-scale metabolic model of Gillisia limnaea DSM 15749: 97 reactions and 11 genes.
The model file names no subsystems; reactions are grouped by the subsystem or pathway that their identifiers have in BiGG, VMH, KEGG or MetaCyc, so a group may be only a fragment of its pathway.

reaction | equation | compartment | EC | gene rule | PMID
2-acyl-glycerophospho-ethanolamine acyltransferase (n-C14:1) | 2-Acyl-sn-glycero-3-phosphoethanolamine (n-C14:1) + ATP + Tetradecenoate (n-C14:1) -> AMP + Phosphatidylethanolamine (ditetradec-7-enoyl, n-C14:1) + Diphosphate | cytosol | - | - | -
2-acyl-glycerophospho-glycerol acyltransferase (n-C12:0) | 2-Acyl-sn-glycero-3-phosphoglycerol (n-C12:0) + ATP + Dodecanoate (n-C12:0) -> AMP + Phosphatidylglycerol (didodecanoyl, n-C12:0) + Diphosphate | cytosol | - | - | -
2-acyl-glycerophospho-glycerol acyltransferase (n-C14:0) | 2-Acyl-sn-glycero-3-phosphoglycerol (n-C14:0) + ATP + Tetradecanoate (n-C14:0) -> AMP + Phosphatidylglycerol (ditetradecanoyl, n-C14:0) + Diphosphate | cytosol | - | - | -
Glycerophosphodiester phosphodiesterase (Glycerophosphoglycerol) | Glycerophosphoglycerol + H2O -> Glycerol + Glycerol 3-phosphate + H+ | cytosol | 3.1.4.46 | WP_006988460.1 or WP_006988742.1 | -
Glycerol-3-phosphate acyltransferase (C12:0) | Dodecanoyl-ACP (n-C12:0ACP) + Glycerol 3-phosphate -> 1-dodecanoyl-sn-glycerol 3-phosphate + Acyl carrier protein | cytosol | 2.3.1.15 | - | -
1-tetradecanoyl-sn-glycerol 3-phosphate O-acyltransferase (n-C12:0) | 1-dodecanoyl-sn-glycerol 3-phosphate + Dodecanoyl-ACP (n-C12:0ACP) -> Acyl carrier protein + 1,2-didodecanoyl-sn-glycerol 3-phosphate | cytosol | 2.3.1.51 | WP_006989094.1 or WP_006989171.1 | -
CDP-diacylglycerol synthetase (n-C12:0) | CTP + H+ + 1,2-didodecanoyl-sn-glycerol 3-phosphate -> CDP-1,2-didodecanoylglycerol + Diphosphate | cytosol | 2.7.7.41 | WP_006987299.1 | -
Phosphatidylserine syntase (n-C12:0) | CDP-1,2-didodecanoylglycerol + L-Serine -> CMP + H+ + Phosphatidylserine (didodecanoyl, n-C12:0) | cytosol | 2.7.8.8 | WP_006989969.1 | -
Phosphatidylserine decarboxylase (n-C12:0) | H+ + Phosphatidylserine (didodecanoyl, n-C12:0) -> CO2 + Phosphatidylethanolamine (didodecanoyl, n-C12:0) | cytosol | 4.1.1.65 | WP_006989734.1 | -
Phosphatidate phosphatase (n-C12:0) | H2O + 1,2-didodecanoyl-sn-glycerol 3-phosphate -> 1,2-Diacyl-sn-glycerol (didodecanoyl, n-C12:0) + Phosphate | cytosol | - | - | -
Diacylglycerol kinase (n-C12:0) | 1,2-Diacyl-sn-glycerol (didodecanoyl, n-C12:0) + ATP -> ADP + H+ + 1,2-didodecanoyl-sn-glycerol 3-phosphate | cytosol | - | WP_006987373.1 | -
Glycerol-3-phosphate acyltransferase (C14:0) | Glycerol 3-phosphate + Myristoyl-ACP (n-C14:0ACP) -> 1-tetradecanoyl-sn-glycerol 3-phosphate + Acyl carrier protein | cytosol | 2.3.1.15 | - | -
1-tetradecanoyl-sn-glycerol 3-phosphate O-acyltransferase (n-C14:0) | 1-tetradecanoyl-sn-glycerol 3-phosphate + Myristoyl-ACP (n-C14:0ACP) -> Acyl carrier protein + 1,2-ditetradecanoyl-sn-glycerol 3-phosphate | cytosol | 2.3.1.51 | WP_006989094.1 or WP_006989171.1 | -
CDP-diacylglycerol synthetase (n-C14:0) | CTP + H+ + 1,2-ditetradecanoyl-sn-glycerol 3-phosphate -> CDP-1,2-ditetradecanoylglycerol + Diphosphate | cytosol | 2.7.7.41 | WP_006987299.1 | -
Phosphatidylserine syntase (n-C14:0) | CDP-1,2-ditetradecanoylglycerol + L-Serine -> CMP + H+ + Phosphatidylserine (ditetradecanoyl, n-C14:0) | cytosol | - | WP_006989969.1 | -
Phosphatidylserine decarboxylase (n-C14:0) | H+ + Phosphatidylserine (ditetradecanoyl, n-C14:0) -> CO2 + Phosphatidylethanolamine (ditetradecanoyl, n-C14:0) | cytosol | - | WP_006989734.1 | -
Phosphatidate phosphatase (n-C14:0) | H2O + 1,2-ditetradecanoyl-sn-glycerol 3-phosphate -> 1,2-Diacyl-sn-glycerol (ditetradecanoyl, n-C14:0) + Phosphate | cytosol | - | - | -
Diacylglycerol kinase (n-C14:0) | 1,2-Diacyl-sn-glycerol (ditetradecanoyl, n-C14:0) + ATP -> ADP + H+ + 1,2-ditetradecanoyl-sn-glycerol 3-phosphate | cytosol | - | WP_006987373.1 | -
Glycerol-3-phosphate acyltransferase (C14:1) | Glycerol 3-phosphate + Cis-tetradec-7-enoyl-[acyl-carrier protein] (n-C14:1) -> 1-tetradec-7-enoyl-sn-glycerol 3-phosphate + Acyl carrier protein | cytosol | 2.3.1.15 | - | -
1-tetradec-7-enoyl-sn-glycerol 3-phosphate O-acyltransferase (n-C14:1) | 1-tetradec-7-enoyl-sn-glycerol 3-phosphate + Cis-tetradec-7-enoyl-[acyl-carrier protein] (n-C14:1) -> Acyl carrier protein + 1,2-ditetradec-7-enoyl-sn-glycerol 3-phosphate | cytosol | 2.3.1.51 | WP_006989094.1 | -
CDP-diacylglycerol synthetase (n-C14:1) | CTP + H+ + 1,2-ditetradec-7-enoyl-sn-glycerol 3-phosphate -> CDP-1,2-ditetradec-7-enoylglycerol + Diphosphate | cytosol | 2.7.7.41 | - | -
Phosphatidylglycerol synthase (n-C14:1) | CDP-1,2-ditetradec-7-enoylglycerol + Glycerol 3-phosphate -> CMP + H+ + Phosphatidylglycerophosphate (ditetradec-7-enoyl, n-C14:1) | cytosol | - | - | -
Phosphatidylglycerol phosphate phosphatase (n-C14:1) | H2O + Phosphatidylglycerophosphate (ditetradec-7-enoyl, n-C14:1) -> Phosphatidylglycerol (ditetradec-7-enoyl, n-C14:1) + Phosphate | cytosol | - | - | -
Glycerol-3-phosphate acyltransferase (C16:0) | Glycerol 3-phosphate + Palmitoyl-ACP (n-C16:0ACP) -> 1-hexadecanoyl-sn-glycerol 3-phosphate + Acyl carrier protein | cytosol | 2.3.1.15 | - | -
1-hexadecanoyl-sn-glycerol 3-phosphate O-acyltransferase (n-C16:0) | 1-hexadecanoyl-sn-glycerol 3-phosphate + Palmitoyl-ACP (n-C16:0ACP) -> Acyl carrier protein + 1,2-dihexadecanoyl-sn-glycerol 3-phosphate | cytosol | 2.3.1.51 | WP_006989094.1 or WP_006989171.1 | -
CDP-diacylglycerol synthetase (n-C16:0) | CTP + H+ + 1,2-dihexadecanoyl-sn-glycerol 3-phosphate -> CDP-1,2-dihexadecanoylglycerol + Diphosphate | cytosol | 2.7.7.41 | WP_006987299.1 | -
Phosphatidylglycerol synthase (n-C16:0) | CDP-1,2-dihexadecanoylglycerol + Glycerol 3-phosphate -> CMP + H+ + Phosphatidylglycerophosphate (dihexadecanoyl, n-C16:0) | cytosol | 2.7.8.5 | - | -
Phosphatidylglycerol phosphate phosphatase (n-C16:0) | H2O + Phosphatidylglycerophosphate (dihexadecanoyl, n-C16:0) -> Phosphatidylglycerol (dihexadecanoyl, n-C16:0) + Phosphate | cytosol | 3.1.3.27 | - | -
Phosphatidylserine syntase (n-C16:0) | CDP-1,2-dihexadecanoylglycerol + L-Serine -> CMP + H+ + Phosphatidylserine (dihexadecanoyl, n-C16:0) | cytosol | 2.7.8.8 | WP_006989969.1 | -
Phosphatidylserine decarboxylase (n-C16:0) | H+ + Phosphatidylserine (dihexadecanoyl, n-C16:0) -> CO2 + Phosphatidylethanolamine (dihexadecanoyl, n-C16:0) | cytosol | 4.1.1.65 | WP_006989734.1 | -
Phosphatidate phosphatase (n-C16:0) | H2O + 1,2-dihexadecanoyl-sn-glycerol 3-phosphate -> 1,2-Diacyl-sn-glycerol (dihexadecanoyl, n-C16:0) + Phosphate | cytosol | 3.1.3.4 | WP_006987845.1 | -
Diacylglycerol kinase (n-C16:0) | 1,2-Diacyl-sn-glycerol (dihexadecanoyl, n-C16:0) + ATP -> ADP + H+ + 1,2-dihexadecanoyl-sn-glycerol 3-phosphate | cytosol | 2.7.1.107 | WP_006987373.1 | -
Glycerol-3-phosphate acyltransferase (C16:1) | Glycerol 3-phosphate + Cis-hexadec-9-enoyl-[acyl-carrier protein] (n-C16:1) -> 1-hexadec-9-enoyl-sn-glycerol 3-phosphate + Acyl carrier protein | cytosol | 2.3.1.15 | - | -
1-hexadec-7-enoyl-sn-glycerol 3-phosphate O-acyltransferase (n-C16:1) | 1-hexadec-9-enoyl-sn-glycerol 3-phosphate + Cis-hexadec-9-enoyl-[acyl-carrier protein] (n-C16:1) -> Acyl carrier protein + 1,2-dihexadec-9-enoyl-sn-glycerol 3-phosphate | cytosol | 2.3.1.51 | WP_006989094.1 or WP_006989171.1 | -
CDP-diacylglycerol synthetase (n-C16:1) | CTP + H+ + 1,2-dihexadec-9-enoyl-sn-glycerol 3-phosphate -> CDP-1,2-dihexadec-9-enoylglycerol + Diphosphate | cytosol | 2.7.7.41 | WP_006987299.1 | -
Phosphatidylglycerol synthase (n-C16:1) | CDP-1,2-dihexadec-9-enoylglycerol + Glycerol 3-phosphate -> CMP + H+ + Phosphatidylglycerophosphate (dihexadec-9-enoyl, n-C16:1) | cytosol | 2.7.8.5 | - | -
Phosphatidylglycerol phosphate phosphatase (n-C16:1) | H2O + Phosphatidylglycerophosphate (dihexadec-9-enoyl, n-C16:1) -> Phosphatidylglycerol (dihexadec-9-enoyl, n-C16:1) + Phosphate | cytosol | 3.1.3.27 | - | -
Phosphatidylserine syntase (n-C16:1) | CDP-1,2-dihexadec-9-enoylglycerol + L-Serine -> CMP + H+ + Phosphatidylserine (dihexadec-9-enoyl, n-C16:1) | cytosol | 2.7.8.8 | WP_006989969.1 | -
Phosphatidylserine decarboxylase (n-C16:1) | H+ + Phosphatidylserine (dihexadec-9-enoyl, n-C16:1) -> CO2 + Phosphatidylethanolamine (dihexadec-9enoyl, n-C16:1) | cytosol | 4.1.1.65 | WP_006989734.1 | -
Glycerol-3-phosphate acyltransferase (C18:0) | Glycerol 3-phosphate + Octadecanoyl-ACP (n-C18:0ACP) -> 1-octadecanoyl-sn-glycerol 3-phosphate + Acyl carrier protein | cytosol | 2.3.1.15 | - | -
1-octadecanoyl-sn-glycerol 3-phosphate O-acyltransferase (n-C18:0) | 1-octadecanoyl-sn-glycerol 3-phosphate + Octadecanoyl-ACP (n-C18:0ACP) -> Acyl carrier protein + 1,2-dioctadecanoyl-sn-glycerol 3-phosphate | cytosol | 2.3.1.51 | WP_006989094.1 or WP_006989171.1 | -
CDP-diacylglycerol synthetase (n-C18:0) | CTP + H+ + 1,2-dioctadecanoyl-sn-glycerol 3-phosphate -> CDP-1,2-dioctadecanoylglycerol + Diphosphate | cytosol | 2.7.7.41 | WP_006987299.1 | -
Phosphatidylglycerol synthase (n-C18:0) | CDP-1,2-dioctadecanoylglycerol + Glycerol 3-phosphate -> CMP + H+ + Phosphatidylglycerophosphate (dioctadecanoyl, n-C18:0) | cytosol | 2.7.8.5 | - | -
Phosphatidylglycerol phosphate phosphatase (n-C18:0) | H2O + Phosphatidylglycerophosphate (dioctadecanoyl, n-C18:0) -> Phosphatidylglycerol (dioctadecanoyl, n-C18:0) + Phosphate | cytosol | 3.1.3.27 | - | -
Phosphatidylserine syntase (n-C18:0) | CDP-1,2-dioctadecanoylglycerol + L-Serine -> CMP + H+ + Phosphatidylserine (dioctadecanoyl, n-C18:0) | cytosol | 2.7.8.8 | WP_006989969.1 | -
Phosphatidylserine decarboxylase (n-C18:0) | H+ + Phosphatidylserine (dioctadecanoyl, n-C18:0) -> CO2 + Phosphatidylethanolamine (dioctadecanoyl, n-C18:0) | cytosol | 4.1.1.65 | WP_006989734.1 | -
Phosphatidate phosphatase (n-C18:0) | H2O + 1,2-dioctadecanoyl-sn-glycerol 3-phosphate -> 1,2-Diacyl-sn-glycerol (dioctadecanoyl, n-C18:0) + Phosphate | cytosol | - | - | -
Diacylglycerol kinase (n-C18:0) | 1,2-Diacyl-sn-glycerol (dioctadecanoyl, n-C18:0) + ATP -> ADP + H+ + 1,2-dioctadecanoyl-sn-glycerol 3-phosphate | cytosol | - | WP_006987373.1 | -
Glycerol-3-phosphate acyltransferase (C18:1) | Glycerol 3-phosphate + Cis-octadec-11-enoyl-[acyl-carrier protein] (n-C18:1) -> 1-octadec-11-enoyl-sn-glycerol 3-phosphate + Acyl carrier protein | cytosol | 2.3.1.15 | - | -
1-octadec-7-enoyl-sn-glycerol 3-phosphate O-acyltransferase (n-C18:1) | 1-octadec-11-enoyl-sn-glycerol 3-phosphate + Cis-octadec-11-enoyl-[acyl-carrier protein] (n-C18:1) -> Acyl carrier protein + 1,2-dioctadec-11-enoyl-sn-glycerol 3-phosphate | cytosol | 2.3.1.51 | WP_006989094.1 or WP_006989171.1 | -
CDP-diacylglycerol synthetase (n-C18:1) | CTP + H+ + 1,2-dioctadec-11-enoyl-sn-glycerol 3-phosphate -> CDP-1,2-dioctadec-11-enoylglycerol + Diphosphate | cytosol | 2.7.7.41 | WP_006987299.1 | -
Phosphatidylglycerol synthase (n-C18:1) | CDP-1,2-dioctadec-11-enoylglycerol + Glycerol 3-phosphate -> CMP + H+ + Phosphatidylglycerophosphate (dioctadec-11-enoyl, n-C18:1) | cytosol | 2.7.8.5 | - | -
Phosphatidylglycerol phosphate phosphatase (n-C18:1) | H2O + Phosphatidylglycerophosphate (dioctadec-11-enoyl, n-C18:1) -> Phosphatidylglycerol (dioctadec-11-enoyl, n-C18:1) + Phosphate | cytosol | 3.1.3.27 | - | -
Phosphatidylserine syntase (n-C18:1) | CDP-1,2-dioctadec-11-enoylglycerol + L-Serine -> CMP + H+ + Phosphatidylserine (dioctadec-11-enoyl, n-C18:1) | cytosol | 2.7.8.8 | WP_006989969.1 | -
Phosphatidylserine decarboxylase (n-C18:1) | H+ + Phosphatidylserine (dioctadec-11-enoyl, n-C18:1) -> CO2 + Phosphatidylethanolamine (dioctadec-11-enoyl, n-C18:1) | cytosol | 4.1.1.65 | WP_006989734.1 | -
Phosphatidate phosphatase (n-C18:1) | H2O + 1,2-dioctadec-11-enoyl-sn-glycerol 3-phosphate -> 1,2-Diacyl-sn-glycerol (dioctadec-11-enoyl, n-C18:1) + Phosphate | cytosol | - | - | -
Diacylglycerol kinase (n-C18:1) | 1,2-Diacyl-sn-glycerol (dioctadec-11-enoyl, n-C18:1) + ATP -> ADP + H+ + 1,2-dioctadec-11-enoyl-sn-glycerol 3-phosphate | cytosol | - | WP_006987373.1 | -
Glycerol-3-phosphate dehydrogenase (NAD) | Glycerol 3-phosphate + NAD+ <-> Dihydroxyacetone phosphate + H+ + NADH | cytosol | 1.1.1.94 | WP_006989132.1 | -
Phospholipase A1 (phosphatidylethanolamine, n-C14:1) (periplasm) | H2O + Phosphatidylethanolamine (ditetradec-7-enoyl, n-C14:1) -> 2-Acyl-sn-glycero-3-phosphoethanolamine (n-C14:1) + H+ + Tetradecenoate (n-C14:1) | periplasm | - | - | -
Phospholipase A1 (phosphatidylglycerol, n-C12:0) (periplasm) | H2O + Phosphatidylglycerol (didodecanoyl, n-C12:0) -> 2-Acyl-sn-glycero-3-phosphoglycerol (n-C12:0) + Dodecanoate (n-C12:0) + H+ | periplasm | - | - | -
Phospholipase A1 (phosphatidylglycerol, n-C14:0) (periplasm) | H2O + Phosphatidylglycerol (ditetradecanoyl, n-C14:0) -> 2-Acyl-sn-glycero-3-phosphoglycerol (n-C14:0) + H+ + Tetradecanoate (n-C14:0) | periplasm | - | - | -
Phospholipase A2 (phosphatidate, n-C12:0) (periplasm) | H2O + 1,2-didodecanoyl-sn-glycerol 3-phosphate -> 1-dodecanoyl-sn-glycerol 3-phosphate + Dodecanoate (n-C12:0) + H+ | periplasm | 3.1.1.4 | - | -
Lysophospholipase L1 (2-acylglycerophosphotidate, n-C12:0) (periplasm) | 1-dodecanoyl-sn-glycerol 3-phosphate + H2O -> Dodecanoate (n-C12:0) + Glycerol 3-phosphate + H+ | periplasm | 3.1.1.5 | WP_006990295.1 | -
Phospholipase A2 (phosphatidate, n-C14:0) (periplasm) | H2O + 1,2-ditetradecanoyl-sn-glycerol 3-phosphate -> 1-tetradecanoyl-sn-glycerol 3-phosphate + H+ + Tetradecanoate (n-C14:0) | periplasm | 3.1.1.4 | - | -
Lysophospholipase L1 (2-acylglycerophosphotidate, n-C14:0) (periplasm) | 1-tetradecanoyl-sn-glycerol 3-phosphate + H2O -> Glycerol 3-phosphate + H+ + Tetradecanoate (n-C14:0) | periplasm | 3.1.1.5 | WP_006990295.1 | -
Phospholipase A2 (phosphatidate, n-C14:1) (periplasm) | H2O + 1,2-ditetradec-7-enoyl-sn-glycerol 3-phosphate -> 1-tetradec-7-enoyl-sn-glycerol 3-phosphate + H+ + Tetradecenoate (n-C14:1) | periplasm | 3.1.1.4 | - | -
Lysophospholipase L1 (2-acylglycerophosphotidate, n-C14:1) (periplasm) | 1-tetradec-7-enoyl-sn-glycerol 3-phosphate + H2O -> Glycerol 3-phosphate + H+ + Tetradecenoate (n-C14:1) | periplasm | 3.1.1.5 | WP_006990295.1 | -
Phospholipase A2 (phosphatidate, n-C16:0) (periplasm) | H2O + 1,2-dihexadecanoyl-sn-glycerol 3-phosphate -> 1-hexadecanoyl-sn-glycerol 3-phosphate + H+ + Hexadecanoate (n-C16:0) | periplasm | 3.1.1.4 | - | -
Lysophospholipase L1 (2-acylglycerophosphotidate, n-C16:0) (periplasm) | 1-hexadecanoyl-sn-glycerol 3-phosphate + H2O -> Glycerol 3-phosphate + H+ + Hexadecanoate (n-C16:0) | periplasm | 3.1.1.5 | WP_006990295.1 | -
Phospholipase A2 (phosphatidate, n-C16:1) (periplasm) | H2O + 1,2-dihexadec-9-enoyl-sn-glycerol 3-phosphate -> 1-hexadec-9-enoyl-sn-glycerol 3-phosphate + H+ + Hexadecenoate (n-C16:1) | periplasm | - | - | -
Lysophospholipase L1 (2-acylglycerophosphotidate, n-C16:1) (periplasm) | 1-hexadec-9-enoyl-sn-glycerol 3-phosphate + H2O -> Glycerol 3-phosphate + H+ + Hexadecenoate (n-C16:1) | periplasm | - | WP_006990295.1 | -
Phospholipase A2 (phosphatidate, n-C18:0) (periplasm) | H2O + 1,2-dioctadecanoyl-sn-glycerol 3-phosphate -> 1-octadecanoyl-sn-glycerol 3-phosphate + H+ + Octadecanoate (n-C18:0) | periplasm | 3.1.1.4 | - | -
Lysophospholipase L1 (2-acylglycerophosphotidate, n-C18:0) (periplasm) | 1-octadecanoyl-sn-glycerol 3-phosphate + H2O -> Glycerol 3-phosphate + H+ + Octadecanoate (n-C18:0) | periplasm | 3.1.1.5 | WP_006990295.1 | -
Phospholipase A2 (phosphatidate, n-C18:1) (periplasm) | H2O + 1,2-dioctadec-11-enoyl-sn-glycerol 3-phosphate -> 1-octadec-11-enoyl-sn-glycerol 3-phosphate + H+ + Octadecenoate (n-C18:1) | periplasm | - | - | -
Lysophospholipase L1 (2-acylglycerophosphotidate, n-C18:1) (periplasm) | 1-octadec-11-enoyl-sn-glycerol 3-phosphate + H2O -> Glycerol 3-phosphate + H+ + Octadecenoate (n-C18:1) | periplasm | - | WP_006990295.1 | -
Phospholipase A2 (phosphatidylethanolamine, n-C12:0) (periplasm) | H2O + Phosphatidylethanolamine (didodecanoyl, n-C12:0) -> 1-Acyl-sn-glycero-3-phosphoethanolamine (n-C12:0) + Dodecanoate (n-C12:0) + H+ | periplasm | - | - | -
Lysophospholipase L1 (2-acylglycerophosphoethanolamine, n-C12:0) (periplasm) | 1-Acyl-sn-glycero-3-phosphoethanolamine (n-C12:0) + H2O -> Dodecanoate (n-C12:0) + Sn-Glycero-3-phosphoethanolamine + H+ | periplasm | - | WP_006990295.1 | -
Phospholipase A2 (phosphatidylethanolamine, n-C14:0) (periplasm) | H2O + Phosphatidylethanolamine (ditetradecanoyl, n-C14:0) -> 1-Acyl-sn-glycero-3-phosphoethanolamine (n-C14:0) + H+ + Tetradecanoate (n-C14:0) | periplasm | - | - | -
Lysophospholipase L1 (2-acylglycerophosphoethanolamine, n-C14:0) (periplasm) | 1-Acyl-sn-glycero-3-phosphoethanolamine (n-C14:0) + H2O -> Sn-Glycero-3-phosphoethanolamine + H+ + Tetradecanoate (n-C14:0) | periplasm | - | WP_006990295.1 | -
Phospholipase A2 (phosphatidylethanolamine, n-C16:0) (periplasm) | H2O + Phosphatidylethanolamine (dihexadecanoyl, n-C16:0) -> 1-Acyl-sn-glycero-3-phosphoethanolamine (n-C16:0) + H+ + Hexadecanoate (n-C16:0) | periplasm | - | - | -
Lysophospholipase L1 (2-acylglycerophosphoethanolamine, n-C16:0) (periplasm) | 1-Acyl-sn-glycero-3-phosphoethanolamine (n-C16:0) + H2O -> Sn-Glycero-3-phosphoethanolamine + H+ + Hexadecanoate (n-C16:0) | periplasm | - | WP_006990295.1 | -
Phospholipase A2 (phosphatidylethanolamine, n-C16:1) (periplasm) | H2O + Phosphatidylethanolamine (dihexadec-9enoyl, n-C16:1) -> 1-Acyl-sn-glycero-3-phosphoethanolamine (n-C16:1) + H+ + Hexadecenoate (n-C16:1) | periplasm | - | - | -
Lysophospholipase L1 (2-acylglycerophosphoethanolamine, n-C16:1) (periplasm) | 1-Acyl-sn-glycero-3-phosphoethanolamine (n-C16:1) + H2O -> Sn-Glycero-3-phosphoethanolamine + H+ + Hexadecenoate (n-C16:1) | periplasm | - | WP_006990295.1 | -
Phospholipase A2 (phosphatidylethanolamine, n-C18:0) (periplasm) | H2O + Phosphatidylethanolamine (dioctadecanoyl, n-C18:0) -> 1-Acyl-sn-glycero-3-phosphoethanolamine (n-C18:0) + H+ + Octadecanoate (n-C18:0) | periplasm | - | - | -
Lysophospholipase L1 (2-acylglycerophosphoethanolamine, n-C18:0) (periplasm) | 1-Acyl-sn-glycero-3-phosphoethanolamine (n-C18:0) + H2O -> Sn-Glycero-3-phosphoethanolamine + H+ + Octadecanoate (n-C18:0) | periplasm | - | WP_006990295.1 | -
Phospholipase A2 (phosphatidylethanolamine, n-C18:1) (periplasm) | H2O + Phosphatidylethanolamine (dioctadec-11-enoyl, n-C18:1) -> 1-Acyl-sn-glycero-3-phosphoethanolamine (n-C18:1) + H+ + Octadecenoate (n-C18:1) | periplasm | - | - | -
Lysophospholipase L1 (2-acylglycerophosphoethanolamine, n-C18:1) (periplasm) | 1-Acyl-sn-glycero-3-phosphoethanolamine (n-C18:1) + H2O -> Sn-Glycero-3-phosphoethanolamine + H+ + Octadecenoate (n-C18:1) | periplasm | - | WP_006990295.1 | -
Phospholipase A2 (phosphatidylglycerol, n-C14:1) (periplasm) | H2O + Phosphatidylglycerol (ditetradec-7-enoyl, n-C14:1) -> 1-Acyl-sn-glycero-3-phosphoglycerol (n-C14:1) + H+ + Tetradecenoate (n-C14:1) | periplasm | - | - | -
Lysophospholipase L1 (2-acylglycerophosphoglycerol, n-C14:1) (periplasm) | 1-Acyl-sn-glycero-3-phosphoglycerol (n-C14:1) + H2O -> Glycerophosphoglycerol + H+ + Tetradecenoate (n-C14:1) | periplasm | - | WP_006990295.1 | -
Phospholipase A2 (phosphatidylglycerol, n-C16:0) (periplasm) | H2O + Phosphatidylglycerol (dihexadecanoyl, n-C16:0) -> 1-Acyl-sn-glycero-3-phosphoglycerol (n-C16:0) + H+ + Hexadecanoate (n-C16:0) | periplasm | - | - | -
Lysophospholipase L1 (2-acylglycerophosphoglycerol, n-C16:0) (periplasm) | 1-Acyl-sn-glycero-3-phosphoglycerol (n-C16:0) + H2O -> Glycerophosphoglycerol + H+ + Hexadecanoate (n-C16:0) | periplasm | - | WP_006990295.1 | -
Phospholipase A2 (phosphatidylglycerol, n-C16:1) (periplasm) | H2O + Phosphatidylglycerol (dihexadec-9-enoyl, n-C16:1) -> 1-Acyl-sn-glycero-3-phosphoglycerol (n-C16:1) + H+ + Hexadecenoate (n-C16:1) | periplasm | - | - | -
Lysophospholipase L1 (2-acylglycerophosphoglycerol, n-C16:1) (periplasm) | 1-Acyl-sn-glycero-3-phosphoglycerol (n-C16:1) + H2O -> Glycerophosphoglycerol + H+ + Hexadecenoate (n-C16:1) | periplasm | - | WP_006990295.1 | -
Phospholipase A2 (phosphatidylglycerol, n-C18:0) (periplasm) | H2O + Phosphatidylglycerol (dioctadecanoyl, n-C18:0) -> 1-Acyl-sn-glycero-3-phosphoglycerol (n-C18:0) + H+ + Octadecanoate (n-C18:0) | periplasm | - | - | -
Lysophospholipase L1 (2-acylglycerophosphoglycerol, n-C18:0) (periplasm) | 1-Acyl-sn-glycero-3-phosphoglycerol (n-C18:0) + H2O -> Glycerophosphoglycerol + H+ + Octadecanoate (n-C18:0) | periplasm | - | WP_006990295.1 | -
Phospholipase A2 (phosphatidylglycerol, n-C18:1) (periplasm) | H2O + Phosphatidylglycerol (dioctadec-11-enoyl, n-C18:1) -> 1-Acyl-sn-glycero-3-phosphoglycerol (n-C18:1) + H+ + Octadecenoate (n-C18:1) | periplasm | - | - | -
Lysophospholipase L1 (2-acylglycerophosphoglycerol, n-C18:1) (periplasm) | 1-Acyl-sn-glycero-3-phosphoglycerol (n-C18:1) + H2O -> Glycerophosphoglycerol + H+ + Octadecenoate (n-C18:1) | periplasm | - | WP_006990295.1 | -

Subsystem: Glycerophospholipid metabolism